# RNA processing > mRNA silencing > miRNA pathway > miRNA uridylation and cytidylation

Organism: Calamus simplicifolius
Source: MapMan bin assignment (PLAZA 5.0)

RNA processing > mRNA silencing > miRNA pathway > miRNA uridylation and cytidylation > uridylyltransferase (URT1) (3):
CALSI_Maker00023637, CALSI_Maker00016944, CALSI_Maker00002632

Identifier: 16.9.2.9
Parent bin: RNA processing > mRNA silencing > miRNA pathway
Child terms with annotated genes: RNA processing > mRNA silencing > miRNA pathway > miRNA uridylation and cytidylation > uridylyltransferase (URT1) (3)
